L-proline degradation into L-glutamate in Paecilomyces variotii

Class: Amino-acid degradation. Proteins placed by automatic annotation (unreviewed entries).

Sub-pathway: L-glutamate from L-proline
Step 2 of 2: L-glutamate gamma-semialdehyde dehydrogenase (EC 1.2.1.88). Genes: C8Q69DRAFT_66121 (A0A443HN95), C8Q69DRAFT_471458 (A0A443HSH6)
  L-glutamate 5-semialdehyde + NAD(+) + H2O = L-glutamate + NADH + 2 H(+) [RHEA:30235]
